Tricarboxylic acid cycle in Mucilaginibacter robiniae

Class: Carbohydrate metabolism. Proteins placed by automatic annotation (unreviewed entries).

Sub-pathway: (S)-malate from fumarate
Step 1 of 1: fumarate hydratase (EC 4.2.1.2). Genes: fumC (HH214_08030, A0A7L5E4R8)
  (S)-malate = fumarate + H2O [RHEA:12460]

Sub-pathway: oxaloacetate from (S)-malate (quinone route)
Step 1 of 1: malate dehydrogenase (quinone) (EC 1.1.5.4). Genes: mqo (HH214_02875, A0A7L5E3I3)
  (S)-malate + a quinone = a quinol + oxaloacetate [RHEA:46012]

Sub-pathway: isocitrate from oxaloacetate
Step 1 of 2: citrate synthase (unknown stereospecificity) (EC 2.3.3.16); citrate (Si)-synthase (EC 2.3.3.1). Genes: HH214_00545 (A0A7L5DUS5)
  oxaloacetate + acetyl-CoA + H2O = citrate + CoA + H(+) [RHEA:16845]
Step 2 of 2: aconitate hydratase (EC 4.2.1.3). Genes: HH214_03255 (A0A7L5E3Q5)
  citrate = D-threo-isocitrate [RHEA:10336]

Sub-pathway: succinate from succinyl-CoA (ligase route)
Step 1 of 1: succinate--CoA ligase (ADP-forming) (EC 6.2.1.5); succinate--CoA ligase (GDP-forming) (EC 6.2.1.4). Genes: sucD (HH214_01950, A0A7L5DUI8), sucC (HH214_18010, A0A7L5EB71)
  succinate + ATP + CoA = succinyl-CoA + ADP + phosphate [RHEA:17661]
  GTP + succinate + CoA = succinyl-CoA + GDP + phosphate [RHEA:22120]
